Molybdopterin biosynthesis in Croceibacterium soli

Class: Cofactor biosynthesis. Proteins placed by automatic annotation (unreviewed entries).

Member: molybdopterin synthase (EC 2.8.1.12). Genes: GRI75_07460 (A0A6I4UUQ7)
  2 [molybdopterin-synthase sulfur-carrier protein]-C-terminal-Gly-aminoethanethioate + cyclic pyranopterin phosphate + H2O = molybdopterin + 2 [molybdopterin-synthase sulfur-carrier protein]-C-terminal Gly-Gly + 2 H(+) [RHEA:26333]
Member: molybdopterin molybdotransferase (EC 2.10.1.1). Genes: GRI75_11965 (A0A6I4V010)
  adenylyl-molybdopterin + molybdate = Mo-molybdopterin + AMP + H(+) [RHEA:35047]
Member: GTP 3',8-cyclase (EC 4.1.99.22). Genes: moaA (GRI75_07450, A0A6I4UVK1)
  GTP + AH2 + S-adenosyl-L-methionine = (8S)-3',8-cyclo-7,8-dihydroguanosine 5'-triphosphate + 5'-deoxyadenosine + L-methionine + A + H(+) [RHEA:49576]
Member: cyclic pyranopterin monophosphate synthase (EC 4.6.1.17). Genes: moaC (GRI75_11960, A0A6I4UWT1)
  (8S)-3',8-cyclo-7,8-dihydroguanosine 5'-triphosphate = cyclic pyranopterin phosphate + diphosphate [RHEA:49580]
Other members. Genes: moaB (GRI75_12305, A0A6I4UXV7)
